L-arginine biosynthesis in Caenimonas sedimenti

Class: Amino-acid biosynthesis. Proteins placed by automatic annotation (unreviewed entries).

Sub-pathway: N(2)-acetyl-L-ornithine from L-glutamate
Step 1 of 4: amino-acid N-acetyltransferase (EC 2.3.1.1). Genes: argA (FN976_07650, A0A562ZUI9)
  L-glutamate + acetyl-CoA = N-acetyl-L-glutamate + CoA + H(+) [RHEA:24292]
Step 1 of 4: amino-acid N-acetyltransferase (EC 2.3.1.1); glutamate N-acetyltransferase (EC 2.3.1.35). Genes: argJ (FN976_20895, A0A562ZJU0)
  L-glutamate + acetyl-CoA = N-acetyl-L-glutamate + CoA + H(+) [RHEA:24292]
  N(2)-acetyl-L-ornithine + L-glutamate = N-acetyl-L-glutamate + L-ornithine [RHEA:15349]
Step 2 of 4: acetylglutamate kinase (EC 2.7.2.8). Genes: argB (FN976_07285, A0A562ZWE2)
  N-acetyl-L-glutamate + ATP = N-acetyl-L-glutamyl 5-phosphate + ADP [RHEA:14629]
Step 3 of 4: N-acetyl-gamma-glutamyl-phosphate reductase (EC 1.2.1.38). Genes: argC (FN976_26505, A0A562ZFA0), argC (FN976_14745, A0A562ZQD4)
  N-acetyl-L-glutamate 5-semialdehyde + phosphate + NADP(+) = N-acetyl-L-glutamyl 5-phosphate + NADPH + H(+) [RHEA:21588]
Step 4 of 4: acetylornithine transaminase (EC 2.6.1.11). Genes: argD (FN976_19010, A0A562ZLU9)
  N(2)-acetyl-L-ornithine + 2-oxoglutarate = N-acetyl-L-glutamate 5-semialdehyde + L-glutamate [RHEA:18049]

Sub-pathway: carbamoyl phosphate from bicarbonate
Step 1 of 1: carbamoyl-phosphate synthase (glutamine-hydrolyzing) (EC 6.3.5.5). Genes: carA (FN976_08470, A0A562ZSS3)
  hydrogencarbonate + L-glutamine + 2 ATP + H2O = carbamoyl phosphate + L-glutamate + 2 ADP + phosphate + 2 H(+) [RHEA:18633]
  L-glutamine + H2O = L-glutamate + NH4(+) [RHEA:15889]
Step 1 of 1: carbamoyl-phosphate synthase (glutamine-hydrolyzing) (EC 6.3.5.5); carbamoyl-phosphate synthase (ammonia) (EC 6.3.4.16). Genes: carB (FN976_08460, A0A562ZTI0)
  hydrogencarbonate + L-glutamine + 2 ATP + H2O = carbamoyl phosphate + L-glutamate + 2 ADP + phosphate + 2 H(+) [RHEA:18633]
  hydrogencarbonate + NH4(+) + 2 ATP = carbamoyl phosphate + 2 ADP + phosphate + 2 H(+) [RHEA:18029]

Sub-pathway: L-arginine from L-ornithine and carbamoyl phosphate
Step 1 of 3: ornithine carbamoyltransferase (EC 2.1.3.3). Genes: argF (FN976_19005, A0A562ZLD8)
  carbamoyl phosphate + L-ornithine = L-citrulline + phosphate + H(+) [RHEA:19513]
Step 2 of 3: argininosuccinate synthase (EC 6.3.4.5). Genes: argG (FN976_01620, A0A562ZX73)
  L-citrulline + L-aspartate + ATP = 2-(N(omega)-L-arginino)succinate + AMP + diphosphate + H(+) [RHEA:10932]
Step 3 of 3: argininosuccinate lyase (EC 4.3.2.1). Genes: argH (FN976_21170, A0A562ZJZ0)
  2-(N(omega)-L-arginino)succinate = fumarate + L-arginine [RHEA:24020]
